Set: SYNAPTIC_VESICLE_CYCLE
Species: Gossypium arboreum
Database: PlantGSEA
Description: ko04721 Synaptic vesicle cycle

Genes (6):
Cotton_A_20644 Cotton_A_09926 Cotton_A_07091 Cotton_A_24391 Cotton_A_16192 Cotton_A_11580
